Ribosome 30S subunit in Amphibacillus xylanus NBRC 15112

Genome GCF_000307165.1 (Bacilli); 21 of 21 orthologous groups present.

- RpsA, Ribosomal protein S1 (COG0539): AXY_RS06350 (WP_015009968.1, 378 aa)
- RpsB, Ribosomal protein S2 (COG0052): AXY_RS07520 (WP_015010202.1, 260 aa)
- RpsC, Ribosomal protein S3 (COG0092): AXY_RS00720 (WP_015008868.1, 213 aa)
- RpsD, Ribosomal protein S4 or related protein (COG0522): AXY_RS04715 (WP_015009646.1, 200 aa)
- RpsE, Ribosomal protein S5 (COG0098): AXY_RS00775 (WP_269447587.1, 168 aa)
- RpsF, Ribosomal protein S6 (COG0360): AXY_RS12045 (WP_015011107.1, 95 aa)
- RpsG, Ribosomal protein S7 (COG0049): AXY_RS00670 (WP_015008858.1, 156 aa)
- RpsH, Ribosomal protein S8 (COG0096): AXY_RS00760 (WP_015008876.1, 132 aa)
- RpsI, Ribosomal protein S9 (COG0103): AXY_RS00860 (WP_015008895.1, 130 aa)
- RpsJ, Ribosomal protein S10 (COG0051): AXY_RS00685 (WP_015008861.1, 102 aa)
- RpsK, Ribosomal protein S11 (COG0100): AXY_RS00820 (WP_015008887.1, 129 aa)
- RpsL, Ribosomal protein S12 (COG0048): AXY_RS00665 (WP_015008857.1, 137 aa)
- RpsM, Ribosomal protein S13 (COG0099): AXY_RS00815 (WP_015008886.1, 120 aa)
- RpsN, Ribosomal protein S14 (COG0199): AXY_RS00755 (WP_015008875.1, 61 aa)
- RpsO, Ribosomal protein S15P/S13E (COG0184): AXY_RS07430 (WP_015010184.1, 89 aa)
- RpsP, Ribosomal protein S16 (COG0228): AXY_RS07785 (WP_015010254.1, 90 aa)
- RpsQ, Ribosomal protein S17 (COG0186): AXY_RS00735 (WP_015008871.1, 87 aa)
- RpsR, Ribosomal protein S18 (COG0238): AXY_RS12035 (WP_015011105.1, 77 aa)
- RpsS, Ribosomal protein S19 (COG0185): AXY_RS00710 (WP_015008866.1, 92 aa)
- RpsT, Ribosomal protein S20 (COG0268): AXY_RS05625 (WP_015009829.1, 88 aa)
- RpsU, Ribosomal protein S21 (COG0828): AXY_RS05685 (WP_015009841.1, 57 aa)
